Pathway: Vancomycin resistance - Corynebacterium gottingense
KEGG pathway cgoi01502
Organism: Corynebacterium gottingense (Prokaryotes > Bacteria > Actinomycetota > Corynebacterium)
Genes are placed on KEGG's reference pathway by orthology. The organism may not use every step.
Only part of this genome's gene assignments is listed here.
Class: Human Diseases > Drug resistance: antimicrobial

## Interactions and regulation (reference wiring, genes placed by orthology)
Vancomycin is linked to tcrY1 (relation type not given).

## Genes
mraY (CGOTT_07870): Phospho-N-acetylmuramoyl-pentapeptide-transferase [K01000; EC 2.7.8.13]
alr (CGOTT_02045): Alanine racemase [K01775; EC 5.1.1.1]
ddl (CGOTT_05335): D-alanine--D-alanine ligase [K01921; EC 6.3.2.4]
murF (CGOTT_07875): UDP-N-acetylmuramoyl-tripeptide--D-alanyl-D-alanine ligase [K01929; EC 6.3.2.10]
murG (CGOTT_07855): UDP-N-acetylglucosamine--N-acetylmuramyl-(pentapeptide) pyrophosphoryl-undecaprenol N-acetylglucosamine transferase [K02563; EC 2.4.1.227]
tcrY1 (CGOTT_04610): putative sensor histidine kinase TcrY [K18351; EC 2.7.13.3]
